A KEGG organism pathway
Organism: Pseudomonas asgharzadehiana (Prokaryotes > Bacteria > other Gammaproteobacteria > Pseudomonas)
Genes are placed on KEGG's reference pathway by orthology. The organism may not use every step.

## Reaction sequence 1
1) Hydroxyproline <=> cis-4-Hydroxy-D-proline (R03296, EC 5.1.1.8). Catalysed by 4-hydroxyproline epimerase: KSS96_15605.
2) cis-4-Hydroxy-D-proline => 1-Pyrroline-4-hydroxy-2-carboxylate. cis-4-Hydroxy-D-proline + Acceptor <=> 1-Pyrroline-4-hydroxy-2-carboxylate + Reduced acceptor (R11428, EC 1.5.99.-). Catalysed by D-hydroxyproline dehydrogenase: KSS96_15615.
3) 1-Pyrroline-4-hydroxy-2-carboxylate => 2,5-Dioxopentanoate. 1-Pyrroline-4-hydroxy-2-carboxylate + H2O <=> 2,5-Dioxopentanoate + Ammonia (R02280, EC 3.5.4.22). Catalysed by 1-pyrroline-4-hydroxy-2-carboxylate deaminase: KSS96_15610.
4) 2,5-Dioxopentanoate => 2-Oxoglutarate. 2,5-Dioxopentanoate + NADP+ + H2O <=> 2-Oxoglutarate + NADPH + H+ (R00264, EC 1.2.1.26). Catalysed by 2,5-dioxopentanoate dehydrogenase: KSS96_12405.

## Further reactions
- L-Arginine <=> D-Arginine (R00567, EC 5.1.1.10). Catalysed by amino-acid racemase: KSS96_15280.
- L-Alanine <=> D-Alanine (R00401, EC 5.1.1.1). Catalysed by alanine racemase: alr (KSS96_00030).
- D-Alanine => D-Alanyl-D-alanine. ATP + 2 D-Alanine <=> ADP + Orthophosphate + D-Alanyl-D-alanine (R01150, EC 6.3.2.4). Catalysed by D-alanine-D-alanine ligase: ddlA (KSS96_04300), KSS96_05515.
- L-Glutamine <=> D-Glutamine (R00579, EC 5.1.1.10). Catalysed by amino-acid racemase: KSS96_15280.
- D-Glutamine => D-Glutamate. D-Glutamine + H2O <=> D-Glutamate + Ammonia (R01579, EC 3.5.1.2, 3.5.1.38). Catalysed by glutaminase: glsB (KSS96_17250); glutamin-(asparagin-)ase: KSS96_19140.
- D-Glutamate => UDP-N-acetylmuramoyl-L-alanyl-D-glutamate. ATP + UDP-N-acetylmuramoyl-L-alanine + D-Glutamate <=> ADP + Orthophosphate + UDP-N-acetylmuramoyl-L-alanyl-D-glutamate (R02783, EC 6.3.2.9). Catalysed by UDP-N-acetylmuramoylalanine--D-glutamate ligase: murD (KSS96_05495).
- L-Glutamate <=> D-Glutamate (R00260, EC 5.1.1.3). Catalysed by glutamate racemase: murI (KSS96_04505).
- L-Serine <=> D-Serine (R00589, EC 5.1.1.10). Catalysed by amino-acid racemase: KSS96_15280.
- L-Ornithine <=> D-Ornithine (R00672, EC 5.1.1.10). Catalysed by amino-acid racemase: KSS96_15280.
- D-Phenylalanine => Phenylpyruvate. D-Phenylalanine + H2O + Quinone <=> Phenylpyruvate + Ammonia + Hydroquinone (R01374, EC 1.4.5.1). Catalysed by D-amino-acid dehydrogenase: dadA (KSS96_00040), KSS96_26785.
- L-Cysteine <=> D-Cysteine (R00903, EC 5.1.1.10). Catalysed by amino-acid racemase: KSS96_15280.
- D-Cysteine => Pyruvate. D-Cysteine + H2O <=> Hydrogen sulfide + Ammonia + Pyruvate (R01874, EC 4.4.1.15). Catalysed by D-cysteine desulfhydrase: KSS96_01975.
- LL-2,6-Diaminoheptanedioate <=> meso-2,6-Diaminoheptanedioate (R02735, EC 5.1.1.7). Catalysed by diaminopimelate epimerase: KSS96_10245, dapF (KSS96_17145), dapF (KSS96_27810).
- meso-2,6-Diaminoheptanedioate => L-Lysine. meso-2,6-Diaminoheptanedioate <=> L-Lysine + CO2 (R00451, EC 4.1.1.20). Catalysed by diaminopimelate decarboxylase: lysA (KSS96_27805).
- L-Lysine <=> D-Lysine (R00460, EC 5.1.1.10). Catalysed by amino-acid racemase: KSS96_15280.

## Compounds on the reference map, across all species
Pyruvate; L-Glutamate; 2-Oxoglutarate; Oxaloacetate; Glycine; L-Alanine; L-Lysine; L-Aspartate; L-Arginine; L-Glutamine; L-Serine; L-Methionine; L-Ornithine; L-Phenylalanine; Acetaldehyde; L-Cysteine; D-Alanine; Putrescine; L-Histidine; L-Proline; Phenylpyruvate; L-Threonine; D-Glutamate; D-Aspartate; 5-Aminopentanoate; 2,5-Dioxopentanoate; D-Ornithine; N-Acetyl-L-glutamate; LL-2,6-Diaminoheptanedioate; meso-2,6-Diaminoheptanedioate; UDP-N-acetylmuramoyl-L-alanyl-D-glutamate; D-Lysine; D-Serine; D-Proline; D-Arginine; D-Cysteine; D-Glutamine; D-Threonine; D-Methionine; D-Alanyl-D-alanine; 5-Amino-2-oxopentanoic acid; Hydroxyproline; 4-Methylthio-2-oxobutanoic acid; Bacitracin; Cadaverine; D-Lombricine; 5-Oxo-D-proline; D-Phenylalanine; N-Phospho-D-lombricine; 6-Amino-2-oxohexanoate; 2-Amino-4-oxopentanoic acid; cis-4-Hydroxy-D-proline; 1-Pyrroline-2-carboxylate; 5-Guanidino-2-oxopentanoate; 5-D-Glutamyl-D-glutamyl-peptide; (2R,4S)-2,4-Diaminopentanoate; O-D-Alanyl-poly(ribitol phosphate); 1-Pyrroline-4-hydroxy-2-carboxylate; D-Alanyl-alanyl-poly(glycerolphosphate); (2R,5S)-2,5-Diaminohexanoate; N-Acetyl-D-phenylalanine; 2-Amino-5-oxohexanoate; Linatine; 2-Oxo-4-hydroxy-5-aminovalerate; Pyrrole-2-carboxylate; D-Histidine; Staphylopine; (2S)-2-Amino-4-{[(1R)-1-carboxy-2-(1H-imidazol-4-yl)ethyl]amino}butanoate; N-Acetyl-D-glutamate

This pathway is D-Amino acid metabolism - Pseudomonas asgharzadehiana.
KEGG pathway pasg00470
Class: Metabolism > Metabolism of other amino acids

## Modules complete in this genome
- Hydroxyproline degradation, trans-4-hydroxy-L-proline => 2-oxoglutarate (M00948)

## Related pathways
- Glycolysis / Gluconeogenesis; Citrate cycle (TCA cycle); Alanine, aspartate and glutamate metabolism; Glycine, serine and threonine metabolism; Cysteine and methionine metabolism; Lysine biosynthesis; Lysine degradation; Arginine and proline metabolism; Histidine metabolism; Phenylalanine metabolism; Peptidoglycan biosynthesis; Pyruvate metabolism
